Amino acid metabolism > glutamate group amino acid biosynthesis > glutamate-derived amino acids > ornithine > N2-acetylornithine:glutamate acetyltransferase
Spirodela polyrhiza, MapMan bin assignment (MapMan store resource 545)

Identifier: 4.1.1.1.5
Parent bin: Amino acid metabolism > glutamate group amino acid biosynthesis > glutamate-derived amino acids > ornithine

Genes assigned to this bin (1):
- spipo22g0036200
